Organism: Aquilegia oxysepala
Source: MapMan bin assignment (PLAZA 5.0)

TORC complex (3):
Aqoxy2G02127, Aqoxy4G02161, Aqoxy6G01518

Kinase substrates (4):
Aqoxy4G03285, Aqoxy5G03621, Aqoxy6G00457, Aqoxy3G03176

Protein kinase (1):
Aqoxy6G02174

MapMan bin: Multi-process regulation > TOR (Target Of Rapamycin) signalling
Identifier: 27.10
Parent bin: Multi-process regulation
Child terms with annotated genes: Multi-process regulation > TOR (Target Of Rapamycin) signalling > TORC complex (3); Multi-process regulation > TOR (Target Of Rapamycin) signalling > TOR kinase substrates (4); Multi-process regulation > TOR (Target Of Rapamycin) signalling > protein kinase (YAK1) (1)
